Protein glycosylation in Microbacterium marinum

Class: Protein modification. Proteins placed by automatic annotation (unreviewed entries).

Other members. Genes: BKA24_001416 (A0A7W7BQ10)
